PpGpp biosynthesis in Streptomyces fungicidicus

Class: Purine metabolism. Proteins placed by automatic annotation (unreviewed entries).

Sub-pathway: ppGpp from GTP
Step 1 of 2: GTP diphosphokinase (EC 2.7.6.5). Genes: CNQ36_06075 (A0A494URF6)
  GTP + ATP = guanosine 3'-diphosphate 5'-triphosphate + AMP [RHEA:22088]
